Organism: Homo sapiens
Evidence: text mining, prediction, high-throughput screens or automatic expansion of pathway diagrams; not curated as such by hand

Text-mined or predicted regulation:
1. Transcription factors without a cited paper, each regulates transcription of [this gene product]: CTCF [ENCODE-proximal, PAZAR, DoRothEA confidence D]; E2F4 [ARACNe-GTEx, PAZAR, DoRothEA confidence D]; ESR1, ETS1, FOXA1, HNF4A, MITF, RUNX1, TFAP2C, ZNF263 [PAZAR, DoRothEA confidence D]

Intercellular roles and location: intracellular

Target: UQCC2
Identifier: Q9BRT2
Protein name: Ubiquinol-cytochrome c reductase complex assembly factor 2